Organism: Aeromonas lusitana. Proteins placed by automatic annotation (unreviewed entries).

Sub-pathway: L-glutamate 5-semialdehyde from L-glutamate
Step 1 of 2: glutamate 5-kinase (EC 2.7.2.11). Genes: proB (CUC44_12055, A0A2M8H911)
  L-glutamate + ATP = L-glutamyl 5-phosphate + ADP [RHEA:14877]
Step 2 of 2: glutamate-5-semialdehyde dehydrogenase (EC 1.2.1.41). Genes: proA (CUC44_16870, A0A2M8H5Z4)
  L-glutamate 5-semialdehyde + phosphate + NADP(+) = L-glutamyl 5-phosphate + NADPH + H(+) [RHEA:19541]

Sub-pathway: L-proline from L-glutamate 5-semialdehyde
Step 1 of 1: pyrroline-5-carboxylate reductase (EC 1.5.1.2). Genes: proC (CUC44_03365, A0A2M8HCU3)
  L-proline + NAD(+) = (S)-1-pyrroline-5-carboxylate + NADH + 2 H(+) [RHEA:14105]
  L-proline + NADP(+) = (S)-1-pyrroline-5-carboxylate + NADPH + 2 H(+) [RHEA:14109]

Pathway: L-proline biosynthesis (amino-acid biosynthesis) in Aeromonas lusitana.
